Heme O biosynthesis in Bradyrhizobium pachyrhizi

Class: Porphyrin-containing compound metabolism. Proteins placed by automatic annotation (unreviewed entries).

Sub-pathway: heme O from protoheme
Step 1 of 1: heme o synthase (EC 2.5.1.141). Genes: ctaB (GPL21_28005, A0A844SPL0), ctaB (GPL21_23595, A0A844SPT9)
  heme b + (2E,6E)-farnesyl diphosphate + H2O = Fe(II)-heme o + diphosphate [RHEA:28070]
